Organism: Danio rerio

Receptors in cell-cell communication lists:
- trpm6: listed by ConnectomeDB2025; inferred from the human pair; PMID 30139743

Ligand: zgc:153932